Biotin metabolism - Nocardia sputorum
KEGG pathway nspu00780
Organism: Nocardia sputorum (Prokaryotes > Bacteria > Actinomycetota > Nocardia)
The steps and any description are KEGG's general ones. This genome's genes are matched to them by orthology.
Class: Metabolism > Metabolism of cofactors and vitamins

Biotin (vitamin H or vitamin B7) is the essential cofactor of biotin-dependent carboxylases, such as pyruvate carboxylase and acetyl-CoA carboxylase. Mammals cannot synthesize biotin, while in bacteria, fungi, and plants it is synthesized from pimelate thioester through different pathways. In E. coli and many organisms, pimelate thioester is derived from malonyl-ACP. The pathway starts with the methylation to malonyl-ACP methyl ester, followed by the fatty acid chain elongation cycle to form pimeloyl-ACP methyl ester, which is then demethylated to form pimeloyl-ACP. Pimeloyl-ACP is converted to biotin through the final four steps in the biotin bicyclic ring assembly, which are conserved among biotin-producing organisms. In B. subtilis, biotin is derived from pimeloyl-ACP formed by oxidative cleavage of long-chain acyl-ACPs. Some bacteria synthesize biotin from pimeloyl-CoA derived from pimelate. Biotin is covalently attached to biotin-dependent carboxylase by biotin protein ligase, also known as holocarboxylase synthase in mammals, to form an active holocarboxylase. After degradation of the biotinylated carboxylase into biocytin, it is further degraded by biotinidase to release free biotin, which is recycled in holocarboxylase synthesis. Biotin is catabolized by beta-oxidation of the valeric acid side chain or oxidation of sulfur in the heterocyclic ring.

## Biotin biosynthesis, pimeloyl-ACP/CoA => biotin (module M00123, complete in this genome)
(1) Pimeloyl-[acyl-carrier protein] => 8-Amino-7-oxononanoate. Pimeloyl-[acyl-carrier protein] + L-Alanine <=> 8-Amino-7-oxononanoate + Acyl-carrier protein + CO2 (R10124, EC 2.3.1.47). Catalysed by 8-amino-7-oxononanoate synthase: bioF (IFM12276_43880).
(2) New starting compound: Pimeloyl-CoA => 8-Amino-7-oxononanoate. Pimeloyl-CoA + L-Alanine <=> 8-Amino-7-oxononanoate + CoA + CO2 (R03210, EC 2.3.1.47). Catalysed by 8-amino-7-oxononanoate synthase: bioF.
(3) 8-Amino-7-oxononanoate => 7,8-Diaminononanoate. S-Adenosyl-L-methionine + 8-Amino-7-oxononanoate <=> S-Adenosyl-4-methylthio-2-oxobutanoate + 7,8-Diaminononanoate (R03231, EC 2.6.1.62). Catalysed by adenosylmethionine---8-amino-7-oxononanoate aminotransferase: bioA (IFM12276_43920).
(4) 7,8-Diaminononanoate => Dethiobiotin. ATP + 7,8-Diaminononanoate + CO2 <=> ADP + Orthophosphate + Dethiobiotin (R03182, EC 6.3.3.3). Catalysed by dethiobiotin synthetase: bioD (IFM12276_43870).
(5) Dethiobiotin => Biotin. Dethiobiotin + Sulfur donor + 2 S-Adenosyl-L-methionine + 2 e- + 2 H+ <=> Biotin + 2 L-Methionine + 2 5'-Deoxyadenosine (R01078, EC 2.8.1.6). Catalysed by biotin synthase: bioB (IFM12276_43770).

## Further reactions
- Malonyl-[acp] methyl ester => 3-Ketoglutaryl-[acp] methyl ester. Malonyl-[acp] methyl ester + Malonyl-[acyl-carrier protein] <=> 3-Ketoglutaryl-[acp] methyl ester + CO2 + Acyl-carrier protein (R10115, EC 2.3.1.179). Catalysed by 3-oxoacyl-[acyl-carrier-protein] synthase II: fabF (IFM12276_42900).
- 3-Ketoglutaryl-[acp] methyl ester => 3-Hydroxyglutaryl-[acp] methyl ester. 3-Ketoglutaryl-[acp] methyl ester + NADPH + H+ <=> 3-Hydroxyglutaryl-[acp] methyl ester + NADP+ (R10116, EC 1.1.1.100). Catalysed by 3-oxoacyl-[acyl-carrier protein] reductase: IFM12276_12430, IFM12276_17930, IFM12276_20190, IFM12276_23090, IFM12276_27170, IFM12276_30350, IFM12276_34710, IFM12276_38300, IFM12276_41580, fabG4 (IFM12276_61080), IFM12276_62640, IFM12276_67440.
- Glutaryl-[acp] methyl ester => 3-Ketopimeloyl-[acp] methyl ester. Glutaryl-[acp] methyl ester + Malonyl-[acyl-carrier protein] <=> 3-Ketopimeloyl-[acp] methyl ester + CO2 + Acyl-carrier protein (R10119, EC 2.3.1.179). Catalysed by 3-oxoacyl-[acyl-carrier-protein] synthase II: fabF.
- 3-Ketopimeloyl-[acp] methyl ester => 3-Hydroxypimeloyl-[acp] methyl ester. 3-Ketopimeloyl-[acp] methyl ester + NADPH + H+ <=> 3-Hydroxypimeloyl-[acp] methyl ester + NADP+ (R10120, EC 1.1.1.100). Catalysed by 3-oxoacyl-[acyl-carrier protein] reductase: IFM12276_12430, IFM12276_17930, IFM12276_20190, IFM12276_23090, IFM12276_27170, IFM12276_30350, IFM12276_34710, IFM12276_38300, IFM12276_41580, fabG4, IFM12276_62640, IFM12276_67440.
- 8-Amino-7-(carboxyamino)nonanoate => Dethiobiotin. 8-Amino-7-(carboxyamino)nonanoate + ATP <=> Dethiobiotin + ADP + Orthophosphate (R12934, EC 6.3.3.3). Catalysed by dethiobiotin synthetase: bioD.
- Biotin => Biotinyl-5'-AMP. ATP + Biotin <=> Diphosphate + Biotinyl-5'-AMP (R01074, EC 6.3.4.15). Catalysed by BirA family transcriptional regulator, biotin operon repressor / biotin---[acetyl-CoA-carboxylase] ligase: IFM12276_52720.
- Biotinyl-5'-AMP => Holo-[carboxylase]. Biotinyl-5'-AMP + Apo-[carboxylase] <=> AMP + Holo-[carboxylase] (R05145, EC 6.3.4.15). Catalysed by BirA family transcriptional regulator, biotin operon repressor / biotin---[acetyl-CoA-carboxylase] ligase: IFM12276_52720.
- Biotin sulfoxide => Biotin. Biotin sulfoxide + NADPH + H+ <=> Biotin + NADP+ + H2O (R10127, EC 1.-.-.-). Catalysed by biotin/methionine sulfoxide reductase: IFM12276_26170.

## Modules complete in this genome
- Biotin biosynthesis, pimeloyl-ACP/CoA => biotin (M00123)
